One subsystem of Gut microbiome atlas model msp_1390, a genome-scale metabolic model of unclassified Candidatus Gastranaerophilales (metagenomic species pangenome msp_1390): 14 reactions.
The model file names no subsystems; reactions are grouped by the subsystem or pathway that their identifiers have in BiGG, VMH, KEGG or MetaCyc, so a group may be only a fragment of its pathway.

- 2 5-Aminolevulinate → 2 H2O + H+ + Porphobilinogen in the cytosol. 5-Aminolevulinate hydro-lyase(adding 5-aminolevulinate and (EC 4.2.1.24), no gene assigned.
- H2O + 4 Porphobilinogen → 4 NH3 + Hydroxymethylbilane in the cytosol. Porphobilinogen ammonia-lyase (polymerizing) (EC 2.5.1.61, 4.3.1.8), no gene assigned.
- Hydroxymethylbilane ⇌ H2O + UroporphyrinogenIII in the cytosol. Hydroxymethylbilane hydro-lyase(cyclizing) (EC 4.2.1.75), no gene assigned.
- 2 S-Adenosyl-L-methionine + UroporphyrinogenIII ⇌ 2 S-Adenosyl-homocysteine + 2 H+ + Precorrin 2 in the cytosol. S-Adenosyl-L-methionine:uroporphyrin-III C-methyltransferase (EC 2.1.1.107), no gene assigned.
- 5-Aminolevulinate ⇌ L-Glutamate1-semialdehyde in the cytosol. (S)-4-Amino-5-oxopentanoate 4,5-aminomutase (EC 5.4.3.8), no gene assigned.
- NADPH + H+ + L-Glutamyl-tRNA-Glu ⇌ NADP + L-Glutamate1-semialdehyde + tRNA-Glu in the cytosol. L-glutamate-semialdehyde: NADP+ (EC 1.2.1.70), no gene assigned.
- ATP + L-Glutamate + H+ + tRNA-Glu → PPi + AMP + L-Glutamyl-tRNA-Glu in the cytosol. L-Glutamate:tRNA(Glu) ligase (AMP-forming) (EC 6.1.1.17, 6.1.1.24), no gene assigned.
- 2 H+ + Siroheme → Sirohydrochlorin + Fe2+ in the cytosol. S-Adenosyl-L-methionine:uroporphyrin-III C-methyltransferase (EC 4.99.1.4), no gene assigned.
- NADH + H+ + Sirohydrochlorin → NAD + Precorrin 2 in the cytosol. S-Adenosyl-L-methionine:uroporphyrin-III C-methyltransferase (EC 1.3.1.76, 2.1.1.107), no gene assigned.
- H2O + ATP + Mg + Protoporphyrin ⇌ ADP + Phosphate + 3 H+ + Mg-protoporphyrin IX in the cytosol. Mg-protoporphyrin IX magnesium-lyase (EC 6.6.1.1), no gene assigned.
- 2 S-Adenosyl-L-methionine + CoproporphyrinogenIII ⇌ 2 CO2 + 2 L-Methionine + ProtoporphyrinogenIX + 2 5'-Deoxyadenosine in the cytosol. coproporphyrinogen-III:S-adenosyl-L-methionine (EC 1.3.99.22), no gene assigned.
- ATP + Cbl ⇌ Calomide + Triphosphate in the cytosol. cob(I)alamin adenosyltransferase (EC 2.5.1.17), no gene assigned.
- Triphosphate + Adenosyl cobyrinate diamide → ATP + Cob(I)yrinate diamide in the cytosol. ATP:cob(I)yrinic acid-a,c-diamide Cobeta-adenosyltransferase (EC 2.5.1.17), no gene assigned.
- Triphosphate + Adenosyl cobinamide → ATP + Cobinamide in the cytosol. ATP:cobinamide Cobeta-adenosyltransferase (EC 2.5.1.17), no gene assigned.

Subsystem: Porphyrin and chlorophyll metabolism